Organism: Chromobacterium violaceum ATCC 12472. Proteins placed by automatic annotation (unreviewed entries).

Sub-pathway: 2-oxobutanoate from L-threonine
Step 1 of 1: threonine ammonia-lyase (EC 4.3.1.19). Genes: ilvA (CV_3093, Q7NTG3)
  L-threonine = 2-oxobutanoate + NH4(+) [RHEA:22108]

Sub-pathway: L-isoleucine from 2-oxobutanoate
Step 1 of 4: acetolactate synthase (EC 2.2.1.6). Genes: ilvH (CV_0587, Q7P0I0), ilvI (CV_0586, Q7P0I1)
  2 pyruvate + H(+) = (2S)-2-acetolactate + CO2 [RHEA:25249]
Step 4 of 4: branched-chain-amino-acid transaminase (EC 2.6.1.42). Genes: ilvE (CV_2094, Q7NW96)
  L-valine + 2-oxoglutarate = 3-methyl-2-oxobutanoate + L-glutamate [RHEA:24813]
  L-leucine + 2-oxoglutarate = 4-methyl-2-oxopentanoate + L-glutamate [RHEA:18321]
  L-isoleucine + 2-oxoglutarate = (S)-3-methyl-2-oxopentanoate + L-glutamate [RHEA:24801]

Pathway: L-isoleucine biosynthesis (amino-acid biosynthesis) in Chromobacterium violaceum ATCC 12472.
